Phytohormone action > brassinosteroid > perception and signal transduction > receptor complex > receptor kinase inhibitor (BKI)
Oryza sativa ssp. indica, MapMan bin assignment (PLAZA 5.0)

Identifier: 11.3.2.1.3
Parent bin: Phytohormone action > brassinosteroid > perception and signal transduction > receptor complex

Genes assigned to this bin (1):
- OsR498G0816298400.01
